# DNA replication - Flavobacterium kingsejongi
KEGG pathway fki03030
Organism: Flavobacterium kingsejongi (Prokaryotes > Bacteria > Bacteroidota > Flavobacterium)
Derived from the reference map by orthology, which does not show that the pathway is active here.
Class: Genetic Information Processing > Replication and repair

Genes:
FK004_17375: DNA polymerase III subunit epsilon [K02342; EC 2.7.7.7]
FK004_00215: DNA polymerase III subunit epsilon [K02342; EC 2.7.7.7]
FK004_14600: hypothetical protein [K02342; EC 2.7.7.7]
FK004_16235: exonuclease [K02342; EC 2.7.7.7]
FK004_07070: DNA polymerase III subunit alpha [K02337; EC 2.7.7.7]
FK004_13400: DNA polymerase III subunit gamma/tau [K02343; EC 2.7.7.7]
FK004_04400: DNA polymerase III subunit delta' [K02341; EC 2.7.7.7]
FK004_13635: DNA polymerase III subunit delta [K02340; EC 2.7.7.7]
FK004_10025: DNA polymerase III subunit beta [K02338; EC 2.7.7.7]
FK004_18570: replicative DNA helicase [K02314; EC 5.6.2.3]
FK004_01220: DNA primase [K02316; EC 2.7.7.101]
FK004_02230: single-stranded DNA-binding protein [K03111]
FK004_05155: single-stranded DNA-binding protein [K03111]
FK004_00985: single-stranded DNA-binding protein [K03111]
FK004_03385: ribonuclease HI [K03469; EC 3.1.26.4]
FK004_00270: ribonuclease HII [K03470; EC 3.1.26.4]
FK004_01895: DNA polymerase I [K02335; EC 2.7.7.7]
FK004_15940: DNA ligase (NAD(+)) LigA [K01972; EC 6.5.1.2]
